acetyl-CoA biosynthesis III (from citrate)

Organism: Zea mays B73
Source: MaizeGDB_E2P2_B73 E2P2 pathway table (computationally predicted pathway/genome database)

Identifier: PWY-5172
Pathway class: Acetyl-CoA Biosynthesis
Evidence in the reference record: computational

Summary (from the reference record of this pathway):
Acetyl-CoA is a central metabolite that plays important roles in many aspects of metabolism. In plants, like in animals, mitochondrial acetyl-CoA feeds into the TCA cycle for the generation of energy and reducing power. In the plastid, acetyl-CoA serves as a substrate for de novo fatty acid biosynthesis. In the plant cell cytosol, acetyl-CoA, its derivative malonyl-CoA to be precise, is a precursor for the synthesis of very long chain fatty acids and many secondary metabolites including flavonoids and terpenoids. The distinct pools of acetyl-CoA are generated via different biosynthetic routes in plants. The mitochondrial and plastid acetyl-CoA pools are derived from pyruvate by pyruvate dehydrogenase complex (see pathway pyruvate decarboxylation to acetyl CoA), whereas, the cytosolic pool is derived from citrate and ATP, catalyzed by ATP-citrate lyase. Besides plants, the pathway for acetyl-CoA biosynthesis from cirate, illustrated here, also occurs in vertebrates. In vertebrates, de novo fatty acid biosynthesis and cholesterol genesis are cytosolic processes. The acetyl-CoA synthesized from citrate in the cytosol feeds into these processes.

Reaction steps:
1. citrate + coenzyme A + ATP => oxaloacetate + acetyl-CoA + phosphate + ADP (EC 2.3.3.8; ATP-CITRATE-PRO-S--LYASE-RXN)
   enzyme: ATP citrate synthase, encoded by Zm00001eb032740, Zm00001eb113120, Zm00001eb113130, Zm00001eb130080, Zm00001eb136880, Zm00001eb164780, Zm00001eb282560, Zm00001eb340370, Zm00001eb341320, Zm00001eb342750

Genes (10): Zm00001eb032740, Zm00001eb113120, Zm00001eb113130, Zm00001eb130080, Zm00001eb136880, Zm00001eb164780, Zm00001eb282560, Zm00001eb340370, Zm00001eb341320, Zm00001eb342750
